A KEGG organism pathway
Organism: Paenibacillus marchantiae (Prokaryotes > Bacteria > Bacilli > Paenibacillus)
Genes are placed on KEGG's reference pathway by orthology. The organism may not use every step.

## Genes
recJ (PTQ21_30115): single-stranded-DNA-specific exonuclease RecJ [K07462; EC 3.1.-.-]
ssb (PTQ21_05060): single-stranded DNA-binding protein [K03111]
recF (PTQ21_05195): DNA replication/repair protein RecF [K03629]
recO (PTQ21_27605): DNA repair protein RecO [K03584]
recR (PTQ21_05825): recombination mediator RecR [K06187]
recA (PTQ21_16860): recombinase RecA [K03553]
polA (PTQ21_14955): DNA polymerase I [K02335; EC 2.7.7.7]
ruvA (PTQ21_30180): Holliday junction branch migration protein RuvA [K03550]
ruvB (PTQ21_30175): Holliday junction branch migration DNA helicase RuvB [K03551; EC 5.6.2.4]
ruvC (PTQ21_30185): crossover junction endodeoxyribonuclease RuvC [K01159; EC 3.1.21.10]
recG (PTQ21_26505): ATP-dependent DNA helicase RecG [K03655; EC 5.6.2.4]
PTQ21_14850: DNA polymerase III subunit alpha [K02337; EC 2.7.7.7]
PTQ21_16690: PolC-type DNA polymerase III [K03763; EC 2.7.7.7]
dnaN (PTQ21_05185): DNA polymerase III subunit beta [K02338; EC 2.7.7.7]
dnaX (PTQ21_05815): DNA polymerase III subunit gamma/tau [K02343; EC 2.7.7.7]
holA (PTQ21_27815): DNA polymerase III subunit delta [K02340; EC 2.7.7.7]
holB (PTQ21_05285): DNA polymerase III subunit delta' [K02341; EC 2.7.7.7]
PTQ21_15505: exonuclease domain-containing protein [K02342; EC 2.7.7.7]
PTQ21_17850: 3'-5' exonuclease [K02342; EC 2.7.7.7]
priA (PTQ21_26580): primosomal protein N' [K04066; EC 5.6.2.4]

The pathway described above: Homologous recombination - Paenibacillus marchantiae
KEGG pathway pmah03440
Class: Genetic Information Processing > Replication and repair

Homologous recombination (HR) is essential for the accurate repair of DNA double-strand breaks (DSBs), potentially lethal lesions. HR takes place in the late S-G2 phase of the cell cycle and involves the generation of a single-stranded region of DNA, followed by strand invasion, formation of a Holliday junction, DNA synthesis using the intact strand as a template, branch migration and resolution. It is investigated that RecA/Rad51 family proteins play a central role. The breast cancer susceptibility protein Brca2 and the RecQ helicase BLM (Bloom syndrome mutated) are tumor suppressors that maintain genome integrity, at least in part, through HR.
